Sec pathway in Bacteriovorax stolpii DSM 12778

Genome GCF_002872415.1 (Bdellovibrionota); 7 of 9 orthologous groups present.

- SecA, Preprotein translocase subunit SecA (COG0653): C0V70_RS08620 (WP_102243459.1, 851 aa)
- SecE, Preprotein translocase subunit SecE (COG0690): C0V70_RS18190 (WP_102245292.1, 128 aa)
- SecG, Protein translocase subunit SecG (COG1314): C0V70_RS02670 (WP_102242321.1, 122 aa)
- SecY, Preprotein translocase subunit SecY (COG0201): C0V70_RS18025 (WP_102245259.1, 436 aa)
- Srp, Signal recognition particle GTPase Srp/Ffh (COG0541): C0V70_RS11020 (WP_102243913.1, 487 aa)
- FtsY, Signal recognition particle GTPase FtsY (COG0552): C0V70_RS17270 (WP_102245111.1, 382 aa)
- YidC, Membrane protein insertase Oxa1/YidC/SpoIIIJ (COG0706): C0V70_RS18905 (WP_102245426.1, 493 aa)
Not found in this genome: SecB (COG1952), Oxa1 (COG1422)
